EMBL GEMs Streptomyces oceani SCSIO 02100: Transport, Inner Membrane
Organism: Streptomyces oceani SCSIO 02100
129 reactions and 55 genes.
The model file names no subsystems; reactions are grouped by the subsystem or pathway that their identifiers have in BiGG, VMH, KEGG or MetaCyc, so a group may be only a fragment of its pathway.

- 1,2-Diacyl-sn-glycerol (didodecanoyl, n-C12:0) [periplasm] -> 1,2-Diacyl-sn-glycerol (didodecanoyl, n-C12:0) [cytosol]. 1,2 diacylglycerol transport via flipping (periplasm to cytoplasm, n-C12:0), no gene assigned.
- 1,2-Diacyl-sn-glycerol (ditetradecanoyl, n-C14:0) [periplasm] -> 1,2-Diacyl-sn-glycerol (ditetradecanoyl, n-C14:0) [cytosol]. 1,2 diacylglycerol transport via flipping (periplasm to cytoplasm, n-C14:0), no gene assigned.
- 1,2-Diacyl-sn-glycerol (ditetradec-7-enoyl, n-C14:1) [periplasm] -> 1,2-Diacyl-sn-glycerol (ditetradec-7-enoyl, n-C14:1) [cytosol]. 1,2 diacylglycerol transport via flipping (periplasm to cytoplasm, n-C14:1), no gene assigned.
- 1,2-Diacyl-sn-glycerol (dihexadecanoyl, n-C16:0) [periplasm] -> 1,2-Diacyl-sn-glycerol (dihexadecanoyl, n-C16:0) [cytosol]. 1,2 diacylglycerol transport via flipping (periplasm to cytoplasm, n-C16:0), no gene assigned.
- 1,2-Diacyl-sn-glycerol (dihexadec-9-enoyl, n-C16:1) [periplasm] -> 1,2-Diacyl-sn-glycerol (dihexadec-9-enoyl, n-C16:1) [cytosol]. 1,2 diacylglycerol transport via flipping (periplasm to cytoplasm, n-C16:1), no gene assigned.
- 1,2-Diacyl-sn-glycerol (dioctadecanoyl, n-C18:0) [periplasm] -> 1,2-Diacyl-sn-glycerol (dioctadecanoyl, n-C18:0) [cytosol]. 1,2 diacylglycerol transport via flipping (periplasm to cytoplasm, n-C18:0), no gene assigned.
- 1,2-Diacyl-sn-glycerol (dioctadec-11-enoyl, n-C18:1) [periplasm] -> 1,2-Diacyl-sn-glycerol (dioctadec-11-enoyl, n-C18:1) [cytosol]. 1,2 diacylglycerol transport via flipping (periplasm to cytoplasm, n-C18:1), no gene assigned.
- 2-Acyl-sn-glycero-3-phosphoethanolamine (n-C12:0) [periplasm] -> 2-Acyl-sn-glycero-3-phosphoethanolamine (n-C12:0) [cytosol]. 2-Acyl-sn-glycero-3-phosphoethanolamine (n-C12:0) transporter via facilitated diffusion (periplasm), no gene assigned.
- 2-Acyl-sn-glycero-3-phosphoethanolamine (n-C14:0) [periplasm] -> 2-Acyl-sn-glycero-3-phosphoethanolamine (n-C14:0) [cytosol]. 2-Acyl-sn-glycero-3-phosphoethanolamine (n-C14:0) transporter via facilitated diffusion (periplasm), no gene assigned.
- 2-Acyl-sn-glycero-3-phosphoethanolamine (n-C14:1) [periplasm] -> 2-Acyl-sn-glycero-3-phosphoethanolamine (n-C14:1) [cytosol]. 2-Acyl-sn-glycero-3-phosphoethanolamine (n-C14:1) transporter via facilitated diffusion (periplasm), no gene assigned.
- 2-Acyl-sn-glycero-3-phosphoethanolamine (n-C16:0) [periplasm] -> 2-Acyl-sn-glycero-3-phosphoethanolamine (n-C16:0) [cytosol]. 2-Acyl-sn-glycero-3-phosphoethanolamine (n-C16:0) transporter via facilitated diffusion (periplasm), no gene assigned.
- 2-Acyl-sn-glycero-3-phosphoethanolamine (n-C16:1) [periplasm] -> 2-Acyl-sn-glycero-3-phosphoethanolamine (n-C16:1) [cytosol]. 2-Acyl-sn-glycero-3-phosphoethanolamine (n-C16:1) transporter via facilitated diffusion (periplasm), no gene assigned.
- 2-Acyl-sn-glycero-3-phosphoethanolamine (n-C18:0) [periplasm] -> 2-Acyl-sn-glycero-3-phosphoethanolamine (n-C18:0) [cytosol]. 2-Acyl-sn-glycero-3-phosphoethanolamine (n-C18:0) transporter via facilitated diffusion (periplasm), no gene assigned.
- 2-Acyl-sn-glycero-3-phosphoethanolamine (n-C18:1) [periplasm] -> 2-Acyl-sn-glycero-3-phosphoethanolamine (n-C18:1) [cytosol]. 2-Acyl-sn-glycero-3-phosphoethanolamine (n-C18:1) transporter via facilitated diffusion (periplasm), no gene assigned.
- 2-Acyl-sn-glycero-3-phosphoglycerol (n-C12:0) [periplasm] -> 2-Acyl-sn-glycero-3-phosphoglycerol (n-C12:0) [cytosol]. 2-Acyl-sn-glycero-3-phosphoglycerol (n-C12:0) transporter via facilitated diffusion (periplasm), no gene assigned.
- 2-Acyl-sn-glycero-3-phosphoglycerol (n-C14:0) [periplasm] -> 2-Acyl-sn-glycero-3-phosphoglycerol (n-C14:0) [cytosol]. 2-Acyl-sn-glycero-3-phosphoglycerol (n-C14:0) transporter via facilitated diffusion (periplasm), no gene assigned.
- 2-Acyl-sn-glycero-3-phosphoglycerol (n-C14:1) [periplasm] -> 2-Acyl-sn-glycero-3-phosphoglycerol (n-C14:1) [cytosol]. 2-Acyl-sn-glycero-3-phosphoglycerol (n-C14:1) transporter via facilitated diffusion (periplasm), no gene assigned.
- 2-Acyl-sn-glycero-3-phosphoglycerol (n-C16:0) [periplasm] -> 2-Acyl-sn-glycero-3-phosphoglycerol (n-C16:0) [cytosol]. 2-Acyl-sn-glycero-3-phosphoglycerol (n-C16:0) transporter via facilitated diffusion (periplasm), no gene assigned.
- 2-Acyl-sn-glycero-3-phosphoglycerol (n-C16:1) [periplasm] -> 2-Acyl-sn-glycero-3-phosphoglycerol (n-C16:1) [cytosol]. 2-Acyl-sn-glycero-3-phosphoglycerol (n-C16:1) transporter via facilitated diffusion (periplasm), no gene assigned.
- 2-Acyl-sn-glycero-3-phosphoglycerol (n-C18:0) [periplasm] -> 2-Acyl-sn-glycero-3-phosphoglycerol (n-C18:0) [cytosol]. 2-Acyl-sn-glycero-3-phosphoglycerol (n-C18:0) transporter via facilitated diffusion (periplasm), no gene assigned.
- 2-Acyl-sn-glycero-3-phosphoglycerol (n-C18:1) [periplasm] -> 2-Acyl-sn-glycero-3-phosphoglycerol (n-C18:1) [cytosol]. 2-Acyl-sn-glycero-3-phosphoglycerol (n-C18:1) transporter via facilitated diffusion (periplasm), no gene assigned.
- H+ [periplasm] + 2-Dehydro-D-gluconate [periplasm] -> H+ [cytosol] + 2-Dehydro-D-gluconate [cytosol]. 2DHGLCNkt tpp, no gene assigned.
- H+ [periplasm] + 3-Oxoadipate [periplasm] <-> H+ [cytosol] + 3-Oxoadipate [cytosol]. 3OXOADPt LPAREN pp RPAREN, encoded by WP_070197729.1.
- H+ [periplasm] + 4-Hydroxybenzaldehyde [periplasm] -> H+ [cytosol] + 4-Hydroxybenzaldehyde [cytosol]. 4-hydroxybenzoaldehyde transport in via proton symport  (periplasm), no gene assigned.
- H+ [periplasm] + 4-Hydroxyphenylacetate [periplasm] -> H+ [cytosol] + 4-Hydroxyphenylacetate [cytosol]. 4 hydroxyphenylacetate transport in via proton symport periplasm, encoded by WP_070196400.1.
- 5-Dehydro-D-gluconate [periplasm] + H+ [periplasm] <-> 5-Dehydro-D-gluconate [cytosol] + H+ [cytosol]. 5-Dehydro-D-gluconate transport via proton symport, reversible (periplasm), encoded by WP_070196460.1.
- Acetoacetate [periplasm] + H+ [periplasm] <-> Acetoacetate [cytosol] + H+ [cytosol]. Acetoacetate transport via proton symport  (periplasm), encoded by WP_070195536.1.
- Adenine [periplasm] + H+ [periplasm] <-> Adenine [cytosol] + H+ [cytosol]. Adenine transport via proton symport (reversible) (periplasm), encoded by WP_070195268.1 or WP_070195997.1.
- Adenosine [periplasm] + H+ [periplasm] <-> Adenosine [cytosol] + H+ [cytosol]. Adenosine transport in via proton symport (periplasm), no gene assigned.
- 2-Oxoglutarate [periplasm] + H+ [periplasm] <-> 2-Oxoglutarate [cytosol] + H+ [cytosol]. 2-oxoglutarate reversible transport via symport (periplasm), encoded by WP_070197729.1.
- ATP [cytosol] + H2O [cytosol] + D-Alanyl-D-alanine [periplasm] -> ADP [cytosol] + D-Alanyl-D-alanine [cytosol] + H+ [cytosol] + Phosphate [cytosol]. D-alanyl-D-alanine (DalaDala) transport via ABC system (periplasm), encoded by (WP_070194908.1 and WP_070194909.1 and WP_070194910.1 and WP_070194911.1 and WP_070199156.1) or (WP_070194908.1 and WP_070194909.1 and WP_070194911.1 and WP_070198308.1 and WP_070199156.1) or (WP_070194908.1 and WP_070194910.1 and WP_070194911.1 and WP_070199156.1 and WP_070199158.1) or (WP_070194908.1 and WP_070194910.1 and WP_070194911.1 and WP_070199158.1 and WP_079166182.1) or (WP_070194908.1 and WP_070194910.1 and WP_070199156.1 and WP_070199158.1 and WP_070199159.1) or (WP_070194910.1 and WP_070194911.1 and WP_070197379.1 and WP_070199156.1 and WP_070199158.1).
- L-Arabinose [cytosol] + H+ [periplasm] -> H+ [cytosol] + L-Arabinose [periplasm]. L-arabinose transport via proton antiport (periplasm), encoded by WP_070195953.1 or WP_070197583.1.
- ATP [cytosol] + H2O [cytosol] + L-Arginine [periplasm] -> ADP [cytosol] + L-Arginine [cytosol] + H+ [cytosol] + Phosphate [cytosol]. L-arginine transport via ABC system (periplasm) (EC 3.6.3.21), encoded by WP_070197233.1 and WP_070197951.1.
- Arsenite [cytosol] + Sodium [periplasm] -> Sodium [cytosol] + Arsenite [periplasm]. Arsenite transporter via sodium antiport (periplasm), encoded by WP_070198330.1.
- Arsenite [cytosol] + ATP [cytosol] + H2O [cytosol] -> ADP [cytosol] + H+ [cytosol] + Phosphate [cytosol] + Arsenite [periplasm]. Arsenite efflux via ATP hydrolysis (periplasm) (EC 3.6.3.16), encoded by WP_079166956.1.
- Butyrate (n-C4:0) [periplasm] + H+ [periplasm] <-> Butyrate (n-C4:0) [cytosol] + H+ [cytosol]. Butyrate transport via proton symport, reversible (periplasm), encoded by WP_070195536.1.
- H+ [periplasm] + Benzyl alcohol [periplasm] -> H+ [cytosol] + Benzyl alcohol [cytosol]. Benzyl alcohol transport in via proton symport (periplasm), no gene assigned.
- H+ [periplasm] + Benzoate [periplasm] -> H+ [cytosol] + Benzoate [cytosol]. Benzoate transport in via proton symport (periplasm), encoded by WP_070196032.1.
- ATP [cytosol] + H2O [cytosol] + Cys-Gly [periplasm] -> ADP [cytosol] + Cys-Gly [cytosol] + H+ [cytosol] + Phosphate [cytosol]. L-Cysteinylglycine (Cys-Gly) transport via ABC system (periplasm), encoded by (WP_070194908.1 and WP_070194909.1 and WP_070194910.1 and WP_070194911.1 and WP_070199156.1) or (WP_070194908.1 and WP_070194909.1 and WP_070194911.1 and WP_070198308.1 and WP_070199156.1) or (WP_070194908.1 and WP_070194910.1 and WP_070194911.1 and WP_070199156.1 and WP_070199158.1) or (WP_070194908.1 and WP_070194910.1 and WP_070194911.1 and WP_070199158.1 and WP_079166182.1) or (WP_070194908.1 and WP_070194910.1 and WP_070199156.1 and WP_070199158.1 and WP_070199159.1) or (WP_070194910.1 and WP_070194911.1 and WP_070197379.1 and WP_070199156.1 and WP_070199158.1).
- ATP [cytosol] + H2O [cytosol] + Choline [periplasm] -> ADP [cytosol] + Choline [cytosol] + H+ [cytosol] + Phosphate [cytosol]. Choline transport via ABC system (periplasm), encoded by WP_070198129.1 and WP_070198130.1 and WP_070198132.1.
- CO2 [periplasm] <-> CO2 [cytosol]. CO2 transporter via diffusion (periplasm), spontaneous (no gene).
- ATP [cytosol] + H2O [cytosol] + L-Carnitine [periplasm] -> ADP [cytosol] + L-Carnitine [cytosol] + H+ [cytosol] + Phosphate [cytosol]. L-carnitine transport via ABC system (periplasm), encoded by WP_070198129.1 and WP_070198130.1 and WP_070198132.1.
- L-Carnitine [periplasm] + H+ [periplasm] <-> L-Carnitine [cytosol] + H+ [cytosol]. L-carnitine outward transport (H+ antiport), encoded by WP_070197246.1.
- D-Carnitine [periplasm] + H+ [periplasm] <-> D-Carnitine [cytosol] + H+ [cytosol]. D-carnitine outward transport (H+ antiport), encoded by WP_070197246.1.
- ATP [cytosol] + H2O [cytosol] + Crotonobetaine [periplasm] -> ADP [cytosol] + Crotonobetaine [cytosol] + H+ [cytosol] + Phosphate [cytosol]. Crotonobetaine transport via ABC system (periplasm), no gene assigned.
- Crotonobetaine [periplasm] + H+ [periplasm] <-> Crotonobetaine [cytosol] + H+ [cytosol]. Cronobetaine outward transport (H+ antiport), encoded by WP_070197246.1.
- Cytidine [periplasm] + H+ [periplasm] <-> Cytidine [cytosol] + H+ [cytosol]. Cytidine transport in via proton symport (periplasm), no gene assigned.
- D-Alanine [periplasm] + H+ [periplasm] -> D-Alanine [cytosol] + H+ [cytosol]. D-alanine transport in via proton symport (periplasm), no gene assigned.
- H+ [periplasm] + D Arabinose [cytosol] -> H+ [cytosol] + D Arabinose [periplasm]. D-arabinose transport via proton antiport (periplasm), encoded by WP_070195335.1 or WP_070195953.1.
- Deoxycytidine [periplasm] + H+ [periplasm] -> Deoxycytidine [cytosol] + H+ [cytosol]. Deoxycytidine transport in via proton symport (periplasm), no gene assigned.
- Ethanol [periplasm] <-> Ethanol [cytosol]. Ethanol reversible transport via diffusion (periplasm), spontaneous (no gene).
- GTP [cytosol] + H2O [cytosol] + Fe2+ [periplasm] -> Fe2+ [cytosol] + GDP [cytosol] + H+ [cytosol] + Phosphate [cytosol]. Iron (II) transport via ABC system (GTP) (periplasm), encoded by WP_070197125.1.
- GTP [cytosol] + H2O [cytosol] + Fe3+ [periplasm] -> Fe3+ [cytosol] + GDP [cytosol] + H+ [cytosol] + Phosphate [cytosol]. Iron (III) transport via ABC system (GTP) (periplasm), encoded by WP_070197125.1.
- ATP [cytosol] + Enterochelin [cytosol] + H2O [cytosol] -> ADP [cytosol] + H+ [cytosol] + Phosphate [cytosol] + Enterochelin [periplasm]. Enterochelin transport2 via ABC system periplasm, encoded by WP_070197190.1.
- Enterochelin [cytosol] + H+ [periplasm] -> H+ [cytosol] + Enterochelin [periplasm]. Enterochelin transport (secretion), encoded by WP_079166658.1.
- Phosphoenolpyruvate [cytosol] + D-Fructose [periplasm] -> D-Fructose 1-phosphate [cytosol] + Pyruvate [cytosol]. D-fructose transport via PEP:Pyr PTS (periplasm), no gene assigned.
- D-Galactose [periplasm] + H+ [periplasm] -> D-Galactose [cytosol] + H+ [cytosol]. D-galactose transport in via proton symport (periplasm), encoded by WP_070197207.1.
- D-Gluconate [periplasm] + H+ [periplasm] <-> D-Gluconate [cytosol] + H+ [cytosol]. D-gluconate transport via proton symport, reversible (periplasm), encoded by WP_070195455.1 or WP_070196460.1.
- D-Glucose [periplasm] + H+ [periplasm] -> D-Glucose [cytosol] + H+ [cytosol]. D-glucose transport in via proton symport (periplasm), encoded by WP_070197207.1.
- D-Glucuronate [periplasm] + H+ [periplasm] <-> D-Glucuronate [cytosol] + H+ [cytosol]. D-glucuronate transport via proton symport, reversible (periplasm), no gene assigned.
- ATP [cytosol] + H2O [cytosol] + L-Glutamine [periplasm] -> ADP [cytosol] + L-Glutamine [cytosol] + H+ [cytosol] + Phosphate [cytosol]. L-glutamine transport via ABC system (periplasm) (EC 3.6.3.21), encoded by WP_070197233.1 and WP_070197951.1.
- ATP [cytosol] + H2O [cytosol] + Glycine betaine [periplasm] -> ADP [cytosol] + Glycine betaine [cytosol] + H+ [cytosol] + Phosphate [cytosol]. Glycine betaine transport via ABC system (periplasm), encoded by WP_070198129.1 and WP_070198130.1 and WP_070198132.1.
- Glycine betaine [periplasm] + H+ [periplasm] -> Glycine betaine [cytosol] + H+ [cytosol]. Glycine betaine transport via proton symport (periplasm), encoded by WP_070197246.1.
- Phosphate [cytosol] + Glycerol 3-phosphate [periplasm] -> Glycerol 3-phosphate [cytosol] + Phosphate [periplasm]. Glycerol-3-phosphate : phosphate antiporter (periplasm), no gene assigned.
- Glycerol [cytosol] <-> Glycerol [periplasm]. Glycerol transport via channel (periplasm), encoded by WP_070194962.1 (can also be spontaneous).
- H2O [periplasm] <-> H2O [cytosol]. H2O transport via diffusion (periplasm), encoded by WP_079166751.1 (can also be spontaneous).
- H2 [periplasm] <-> H2 [cytosol]. Hydrogen transport diffusion (periplasm), spontaneous (no gene).
- H+ [periplasm] + Hexanoate (n-C6:0) [periplasm] <-> H+ [cytosol] + Hexanoate (n-C6:0) [cytosol]. Hexanoate transport via proton symport, reversible (periplasm), encoded by WP_070195536.1.
- ATP [cytosol] + H2O [cytosol] + L-Histidine [periplasm] -> ADP [cytosol] + H+ [cytosol] + L-Histidine [cytosol] + Phosphate [cytosol]. L-histidine transport via ABC system (periplasm) (EC 3.6.3.21), encoded by WP_070197233.1 and WP_070197951.1.
- Myo-Inositol [periplasm] + Sodium [periplasm] -> Myo-Inositol [cytosol] + Sodium [cytosol]. Na+/myo-inositol symporter (periplasm), encoded by WP_070195877.1.
- Lactose [cytosol] + H+ [periplasm] -> H+ [cytosol] + Lactose [periplasm]. Lactose transport via proton aniport (periplasm), encoded by WP_070195953.1 or WP_070197583.1.
- Methanol [periplasm] <-> Methanol [cytosol]. Methanol reversible transport via diffusion (periplasm), spontaneous (no gene).
- Formate [cytosol] + Oxalate [periplasm] <-> Oxalate [cytosol] + Formate [periplasm]. Oxalate:Formate antiporter (periplasm), no gene assigned.
- ATP [cytosol] + H2O [cytosol] + 1,2-didodecanoyl-sn-glycerol 3-phosphate [cytosol] -> ADP [cytosol] + H+ [cytosol] + Phosphate [cytosol] + 1,2-didodecanoyl-sn-glycerol 3-phosphate [periplasm]. Phosphatidate transport via ABC system (n-C12:0, periplasm), encoded by WP_070198107.1 or WP_079166942.1.
- ATP [cytosol] + H2O [cytosol] + 1,2-ditetradecanoyl-sn-glycerol 3-phosphate [cytosol] -> ADP [cytosol] + H+ [cytosol] + Phosphate [cytosol] + 1,2-ditetradecanoyl-sn-glycerol 3-phosphate [periplasm]. Phosphatidate transport via ABC system (n-C14:0, periplasm), encoded by WP_070198107.1 or WP_079166942.1.
- ATP [cytosol] + H2O [cytosol] + 1,2-ditetradec-7-enoyl-sn-glycerol 3-phosphate [cytosol] -> ADP [cytosol] + H+ [cytosol] + Phosphate [cytosol] + 1,2-ditetradec-7-enoyl-sn-glycerol 3-phosphate [periplasm]. Phosphatidate transport via ABC system (n-C14:1, periplasm), encoded by WP_070198107.1 or WP_079166942.1.
- ATP [cytosol] + H2O [cytosol] + 1,2-dihexadec-9-enoyl-sn-glycerol 3-phosphate [cytosol] -> ADP [cytosol] + H+ [cytosol] + Phosphate [cytosol] + 1,2-dihexadec-9-enoyl-sn-glycerol 3-phosphate [periplasm]. Phosphatidate transport via ABC system (n-C16:1, periplasm), encoded by WP_070198107.1 or WP_079166942.1.
- ATP [cytosol] + H2O [cytosol] + 1,2-dioctadecanoyl-sn-glycerol 3-phosphate [cytosol] -> ADP [cytosol] + H+ [cytosol] + Phosphate [cytosol] + 1,2-dioctadecanoyl-sn-glycerol 3-phosphate [periplasm]. Phosphatidate transport via ABC system (n-C18:0, periplasm), encoded by WP_070198107.1 or WP_079166942.1.
- ATP [cytosol] + H2O [cytosol] + 1,2-dioctadec-11-enoyl-sn-glycerol 3-phosphate [cytosol] -> ADP [cytosol] + H+ [cytosol] + Phosphate [cytosol] + 1,2-dioctadec-11-enoyl-sn-glycerol 3-phosphate [periplasm]. Phosphatidate transport via ABC system (n-C18:1, periplasm), encoded by WP_070198107.1 or WP_079166942.1.
- Sodium [periplasm] + Phenylacetic acid [periplasm] <-> Sodium [cytosol] + Phenylacetic acid [cytosol]. Phenylacetic acid transport via sodium symport MSF, no gene assigned.
- ATP [cytosol] + H2O [cytosol] + Phosphatidylethanolamine (didodecanoyl, n-C12:0) [cytosol] -> ADP [cytosol] + H+ [cytosol] + Phosphate [cytosol] + Phosphatidylethanolamine (didodecanoyl, n-C12:0) [periplasm]. Phosphatidylethanolamine transport via ABC system (n-C12:0, periplasm), encoded by WP_070197984.1 or WP_070198107.1 or WP_079166942.1.
- ATP [cytosol] + H2O [cytosol] + Phosphatidylethanolamine (ditetradecanoyl, n-C14:0) [cytosol] -> ADP [cytosol] + H+ [cytosol] + Phosphate [cytosol] + Phosphatidylethanolamine (ditetradecanoyl, n-C14:0) [periplasm]. Phosphatidylethanolamine transport via ABC system (n-C14:0, periplasm), encoded by WP_070198107.1 or WP_079166942.1.
- ATP [cytosol] + H2O [cytosol] + Phosphatidylethanolamine (ditetradec-7-enoyl, n-C14:1) [cytosol] -> ADP [cytosol] + H+ [cytosol] + Phosphate [cytosol] + Phosphatidylethanolamine (ditetradec-7-enoyl, n-C14:1) [periplasm]. Phosphatidylethanolamine transport via ABC system (n-C14:1, periplasm), encoded by WP_070198107.1 or WP_079166942.1.
- ATP [cytosol] + H2O [cytosol] + Phosphatidylethanolamine (dihexadecanoyl, n-C16:0) [cytosol] -> ADP [cytosol] + H+ [cytosol] + Phosphate [cytosol] + Phosphatidylethanolamine (dihexadecanoyl, n-C16:0) [periplasm]. Phosphatidylethanolamine transport via ABC system (n-C16:0, periplasm), encoded by WP_070197984.1 or WP_070198107.1 or WP_079166942.1.
- ATP [cytosol] + H2O [cytosol] + Phosphatidylethanolamine (dihexadec-9enoyl, n-C16:1) [cytosol] -> ADP [cytosol] + H+ [cytosol] + Phosphate [cytosol] + Phosphatidylethanolamine (dihexadec-9enoyl, n-C16:1) [periplasm]. Phosphatidylethanolamine transport via ABC system (n-C16:1, periplasm), encoded by WP_070197984.1 or WP_070198107.1 or WP_079166942.1.
- ATP [cytosol] + H2O [cytosol] + Phosphatidylethanolamine (dioctadecanoyl, n-C18:0) [cytosol] -> ADP [cytosol] + H+ [cytosol] + Phosphate [cytosol] + Phosphatidylethanolamine (dioctadecanoyl, n-C18:0) [periplasm]. Phosphatidylethanolamine transport via ABC system (n-C18:0, periplasm), encoded by WP_070197984.1 or WP_070198107.1 or WP_079166942.1.
- ATP [cytosol] + H2O [cytosol] + Phosphatidylethanolamine (dioctadec-11-enoyl, n-C18:1) [cytosol] -> ADP [cytosol] + H+ [cytosol] + Phosphate [cytosol] + Phosphatidylethanolamine (dioctadec-11-enoyl, n-C18:1) [periplasm]. Phosphatidylethanolamine transport via ABC system (n-C18:1, periplasm), encoded by WP_070197984.1 or WP_070198107.1 or WP_079166942.1.
- ATP [cytosol] + H2O [cytosol] + Phosphatidylglycerol (didodecanoyl, n-C12:0) [cytosol] -> ADP [cytosol] + H+ [cytosol] + Phosphate [cytosol] + Phosphatidylglycerol (didodecanoyl, n-C12:0) [periplasm]. Phosphatidylglycerol transport via ABC system (n-C12:0, periplasm), encoded by WP_070198107.1 or WP_079166942.1.
- ATP [cytosol] + H2O [cytosol] + Phosphatidylglycerol (ditetradecanoyl, n-C14:0) [cytosol] -> ADP [cytosol] + H+ [cytosol] + Phosphate [cytosol] + Phosphatidylglycerol (ditetradecanoyl, n-C14:0) [periplasm]. Phosphatidylglycerol transport via ABC system (n-C14:0, periplasm), encoded by WP_070198107.1 or WP_079166942.1.
- ATP [cytosol] + H2O [cytosol] + Phosphatidylglycerol (ditetradec-7-enoyl, n-C14:1) [cytosol] -> ADP [cytosol] + H+ [cytosol] + Phosphate [cytosol] + Phosphatidylglycerol (ditetradec-7-enoyl, n-C14:1) [periplasm]. Phosphatidylglycerol transport via ABC system (n-C14:1, periplasm), encoded by WP_070198107.1 or WP_079166942.1.
- ATP [cytosol] + H2O [cytosol] + Phosphatidylglycerol (dihexadecanoyl, n-C16:0) [cytosol] -> ADP [cytosol] + H+ [cytosol] + Phosphate [cytosol] + Phosphatidylglycerol (dihexadecanoyl, n-C16:0) [periplasm]. Phosphatidylglycerol transport via ABC system (n-C16:0, periplasm), encoded by WP_070198107.1 or WP_079166942.1.
- ATP [cytosol] + H2O [cytosol] + Phosphatidylglycerol (dihexadec-9-enoyl, n-C16:1) [cytosol] -> ADP [cytosol] + H+ [cytosol] + Phosphate [cytosol] + Phosphatidylglycerol (dihexadec-9-enoyl, n-C16:1) [periplasm]. Phosphatidylglycerol transport via ABC system (n-C16:1, periplasm), encoded by WP_070198107.1 or WP_079166942.1.
- ATP [cytosol] + H2O [cytosol] + Phosphatidylglycerol (dioctadecanoyl, n-C18:0) [cytosol] -> ADP [cytosol] + H+ [cytosol] + Phosphate [cytosol] + Phosphatidylglycerol (dioctadecanoyl, n-C18:0) [periplasm]. Phosphatidylglycerol transport via ABC system (n-C18:0, periplasm), encoded by WP_070198107.1 or WP_079166942.1.
- ATP [cytosol] + H2O [cytosol] + Phosphatidylglycerol (dioctadec-11-enoyl, n-C18:1) [cytosol] -> ADP [cytosol] + H+ [cytosol] + Phosphate [cytosol] + Phosphatidylglycerol (dioctadec-11-enoyl, n-C18:1) [periplasm]. Phosphatidylglycerol transport via ABC system (n-C18:1, periplasm), encoded by WP_070198107.1 or WP_079166942.1.
- ATP [cytosol] + H2O [cytosol] + Phosphatidylglycerophosphate (didodecanoyl, n-C12:0) [cytosol] -> ADP [cytosol] + H+ [cytosol] + Phosphate [cytosol] + Phosphatidylglycerophosphate (didodecanoyl, n-C12:0) [periplasm]. Phosphatidylglycerophosphate transport via ABC system (n-C12:0, periplasm), encoded by WP_070197984.1 or WP_070198107.1 or WP_079166942.1.
- ATP [cytosol] + H2O [cytosol] + Phosphatidylglycerophosphate (ditetradecanoyl, n-C14:0) [cytosol] -> ADP [cytosol] + H+ [cytosol] + Phosphate [cytosol] + Phosphatidylglycerophosphate (ditetradecanoyl, n-C14:0) [periplasm]. Phosphatidylglycerophosphate transport via ABC system (n-C14:0, periplasm), encoded by WP_070198107.1 or WP_079166942.1.
- ATP [cytosol] + H2O [cytosol] + Phosphatidylglycerophosphate (ditetradec-7-enoyl, n-C14:1) [cytosol] -> ADP [cytosol] + H+ [cytosol] + Phosphate [cytosol] + Phosphatidylglycerophosphate (ditetradec-7-enoyl, n-C14:1) [periplasm]. Phosphatidylglycerophosphate transport via ABC system (n-C14:1, periplasm), encoded by WP_070198107.1 or WP_079166942.1.
- ATP [cytosol] + H2O [cytosol] + Phosphatidylglycerophosphate (dihexadecanoyl, n-C16:0) [cytosol] -> ADP [cytosol] + H+ [cytosol] + Phosphate [cytosol] + Phosphatidylglycerophosphate (dihexadecanoyl, n-C16:0) [periplasm]. Phosphatidylglycerophosphate transport via ABC system (n-C16:0, periplasm), encoded by WP_070197984.1 or WP_070198107.1 or WP_079166942.1.
- ATP [cytosol] + H2O [cytosol] + Phosphatidylglycerophosphate (dihexadec-9-enoyl, n-C16:1) [cytosol] -> ADP [cytosol] + H+ [cytosol] + Phosphate [cytosol] + Phosphatidylglycerophosphate (dihexadec-9-enoyl, n-C16:1) [periplasm]. Phosphatidylglycerophosphate transport via ABC system (n-C16:1, periplasm), encoded by WP_070197984.1 or WP_070198107.1 or WP_079166942.1.
- ATP [cytosol] + H2O [cytosol] + Phosphatidylglycerophosphate (dioctadec-11-enoyl, n-C18:1) [cytosol] -> ADP [cytosol] + H+ [cytosol] + Phosphate [cytosol] + Phosphatidylglycerophosphate (dioctadec-11-enoyl, n-C18:1) [periplasm]. Phosphatidylglycerophosphate transport via ABC system (n-C18:1, periplasm), encoded by WP_070197984.1 or WP_070198107.1 or WP_079166942.1.
- ATP [cytosol] + H2O [cytosol] + Protoheme [cytosol] -> ADP [cytosol] + H+ [cytosol] + Phosphate [cytosol] + Protoheme [periplasm]. Protoheme transport via ABC system (periplasm) (EC 3.6.3.41), no gene assigned.
- H2O [cytosol] + Diphosphate [cytosol] -> 2 Phosphate [cytosol] + H+ [periplasm]. Inorganic diphosphatase (one proton translocation) (periplasm) (EC 3.6.1.1), encoded by WP_070198724.1.
- Sodium [periplasm] + Propionate (n-C3:0) [periplasm] -> Sodium [cytosol] + Propionate (n-C3:0) [cytosol]. Na+/Propionate symporter (periplasm), no gene assigned.
- ATP [cytosol] + H2O [cytosol] + L-Proline [periplasm] -> ADP [cytosol] + H+ [cytosol] + Phosphate [cytosol] + L-Proline [cytosol]. L-proline transport via ABC system (periplasm), encoded by WP_070198129.1 and WP_070198130.1 and WP_070198132.1.
- H+ [periplasm] + L-Proline [periplasm] <-> H+ [cytosol] + L-Proline [cytosol]. L-proline reversible transport via proton symport (periplasm), encoded by WP_070197246.1.
- ATP [cytosol] + H2O [cytosol] + L-Prolinylglycine [periplasm] -> ADP [cytosol] + H+ [cytosol] + Phosphate [cytosol] + L-Prolinylglycine [cytosol]. L-Prolinylglycine (Pro-Gly) transport via ABC system (periplasm), encoded by (WP_070194908.1 and WP_070194909.1 and WP_070194910.1 and WP_070194911.1 and WP_070199156.1) or (WP_070194908.1 and WP_070194909.1 and WP_070194911.1 and WP_070198308.1 and WP_070199156.1) or (WP_070194908.1 and WP_070194910.1 and WP_070194911.1 and WP_070199156.1 and WP_070199158.1) or (WP_070194908.1 and WP_070194910.1 and WP_070194911.1 and WP_070199158.1 and WP_079166182.1) or (WP_070194908.1 and WP_070194910.1 and WP_070199156.1 and WP_070199158.1 and WP_070199159.1) or (WP_070194910.1 and WP_070194911.1 and WP_070197379.1 and WP_070199156.1 and WP_070199158.1).
- ATP [cytosol] + H2O [cytosol] + Putrescine [periplasm] -> ADP [cytosol] + H+ [cytosol] + Phosphate [cytosol] + Putrescine [cytosol]. Putrescine transport via ABC system (periplasm) (EC 3.6.3.31), encoded by WP_079166402.1.
- ATP [cytosol] + H2O [cytosol] + D-Ribose [periplasm] -> ADP [cytosol] + H+ [cytosol] + Phosphate [cytosol] + D-Ribose [cytosol]. D-ribose transport via ABC system (periplasm) (EC 3.6.3.17), encoded by WP_079166373.1.
- ATP [cytosol] + H2O [cytosol] + Salmochelin-S4 [cytosol] -> ADP [cytosol] + H+ [cytosol] + Phosphate [cytosol] + Salmochelin-S4 [periplasm]. Salmochelin S4 transport via ABC system periplasm, encoded by WP_070197190.1.
- Phosphoenolpyruvate [cytosol] + Salicin [periplasm] -> Pyruvate [cytosol] + Salicin 6-phosphate [cytosol]. Salicin transport via PEPPyr  periplasm, no gene assigned.
- H+ [periplasm] + Shikimate [periplasm] -> H+ [cytosol] + Shikimate [cytosol]. Shikimate transport in via proton symport (periplasm), encoded by WP_070194579.1 or WP_079166731.1.
- D-tartrate [periplasm] <-> D-tartrate [cytosol]. D Tartrate facilitated transport periplasm, no gene assigned.
- ATP [cytosol] + H2O [cytosol] + Taurine [periplasm] -> ADP [cytosol] + H+ [cytosol] + Phosphate [cytosol] + Taurine [cytosol]. Taurine transport via ABC system (periplasm) (EC 3.6.3.36), no gene assigned.
- H+ [periplasm] + Thymidine [periplasm] <-> H+ [cytosol] + Thymidine [cytosol]. Thymidine transport in via proton symport (periplasm), no gene assigned.
- L-Threonine [cytosol] + H+ [periplasm] -> H+ [cytosol] + L-Threonine [periplasm]. L-threonine efflux transport via proton antiport (periplasm), encoded by WP_070194728.1 or WP_070196500.1.
- H+ [periplasm] + L-Tyrosine [periplasm] <-> H+ [cytosol] + L-Tyrosine [cytosol]. L-tyrosine reversible transport via proton symport (periplasm), encoded by WP_079166797.1.
- H+ [periplasm] + 4-Hydroxybenzoate [periplasm] <-> 4-Hydroxybenzoate [cytosol] + H+ [cytosol]. UHBZ1t LPAREN pp RPAREN, encoded by WP_070197783.1.
- Urea [periplasm] <-> Urea [cytosol]. Urea transport via facilitate diffusion (periplasm), encoded by WP_070194962.1.
- H+ [periplasm] + Uridine [periplasm] <-> H+ [cytosol] + Uridine [cytosol]. Uridine transport in via proton symport (periplasm), no gene assigned.
- H+ [periplasm] + Arsenate [periplasm] <-> Arsenate [cytosol] + H+ [cytosol]. Arsenate reversible transport via symport (periplasm), encoded by WP_070194574.1.
- Arsenate [cytosol] + Sodium [periplasm] -> Sodium [cytosol] + Arsenate [periplasm]. Arsenate transporter via sodium antiport (periplasm), encoded by WP_070198330.1.
- ATP [cytosol] + H2O [cytosol] + L-Cysteine [periplasm] -> ADP [cytosol] + L-Cysteine [cytosol] + H+ [cytosol] + Phosphate [cytosol]. L-cysteine uptake via ABC system (periplasm) (EC 3.6.3.21), encoded by WP_070197231.1 and WP_070197233.1 and WP_070197951.1.
- L-Cysteine [cytosol] -> L-Cysteine [periplasm]. L-cysteine export via facilitated transport, no gene assigned.
- ATP [cytosol] + Reduced glutathione [cytosol] + H2O [cytosol] -> ADP [cytosol] + H+ [cytosol] + Phosphate [cytosol] + Reduced glutathione [periplasm]. Glutathione export via ABC system (cytoplasm to periplasm), encoded by WP_070197941.1.
- ATP [cytosol] + H2O [cytosol] + Reduced glutathione [periplasm] -> ADP [cytosol] + Reduced glutathione [cytosol] + H+ [cytosol] + Phosphate [cytosol]. Reduced glutathione via ABC system (periplasm), encoded by (WP_070194909.1 and WP_070194911.1 and WP_070197381.1 and WP_070198311.1) or (WP_070194911.1 and WP_070197380.1 and WP_070197381.1 and WP_070198311.1).
- ATP [cytosol] + H2O [cytosol] + L-Lysine [periplasm] -> ADP [cytosol] + H+ [cytosol] + L-Lysine [cytosol] + Phosphate [cytosol]. L-lysine transport via ABC system (periplasm) (EC 3.6.3.21), encoded by WP_070197233.1 and WP_070197951.1.
- L-Lysine [cytosol] + H+ [periplasm] -> H+ [cytosol] + L-Lysine [periplasm]. L-lysine transport out via proton antiport (cytoplasm to periplasm), encoded by WP_070195563.1.
- H+ [periplasm] + Melibiose [periplasm] -> H+ [cytosol] + Melibiose [cytosol]. Melibiose transport in via symport (periplasm), no gene assigned.
- Melibiose [cytosol] + H+ [periplasm] -> H+ [cytosol] + Melibiose [periplasm]. Melibiose transport in via antiport (periplasm), encoded by WP_070195953.1 or WP_070197583.1.

Genes: WP_070197729.1, WP_070196400.1, WP_070196460.1, WP_070195536.1, WP_070195268.1, WP_070195997.1, WP_070194908.1, WP_070194909.1, WP_070194910.1, WP_070194911.1, WP_070199156.1, WP_070198308.1, WP_070199158.1, WP_079166182.1, WP_070199159.1, WP_070197379.1, WP_070195953.1, WP_070197583.1, WP_070197233.1, WP_070197951.1, WP_070198330.1, WP_079166956.1, WP_070194574.1, WP_070196032.1, WP_070198129.1, WP_070198130.1, WP_070198132.1, WP_070197246.1, WP_070197231.1, WP_070195335.1, WP_070197125.1, WP_070197190.1, WP_079166658.1, WP_070197207.1, WP_070195455.1, WP_070194962.1, WP_070197941.1, WP_070197381.1, WP_070198311.1, WP_070197380.1, WP_079166751.1, WP_070195877.1, WP_070195563.1, WP_070198107.1, WP_079166942.1, WP_070197984.1, WP_070198724.1, WP_079166402.1, WP_079166373.1, WP_070194579.1, WP_079166731.1, WP_070194728.1, WP_070196500.1, WP_079166797.1, WP_070197783.1